Organism: Eucalyptus grandis
Source: MapMan bin assignment (PLAZA 5.0)

Genes assigned to this bin (1):
- LOC104425711 (ethylene-responsive transcription factor-like protein At4g13040)

MapMan bin: RNA biosynthesis > transcriptional regulation > AP2/ERF  transcription factor superfamily > transcription factor (APD1)
Identifier: 15.5.7.4
Parent bin: RNA biosynthesis > transcriptional regulation > AP2/ERF  transcription factor superfamily
